Organism: Punica granatum
Source: MapMan bin assignment (PLAZA 5.0)

Genes assigned to this bin (4):
PGR083G1203, PGR031G2753, PGR102G0234, PGR102G1474

MapMan bin: RNA biosynthesis > transcriptional regulation > Homeobox  transcription factor superfamily > transcription factor (HD-ZIP III)
Identifier: 15.5.3.2
Parent bin: RNA biosynthesis > transcriptional regulation > Homeobox  transcription factor superfamily
